Organism: Homo sapiens

Components:
1. LDHA (L-lactate dehydrogenase A chain, UniProt P00338)
2. ACADM (Medium-chain specific acyl-CoA dehydrogenase, mitochondrial, UniProt P11310)
3. FAABTP (Transmembrane protein 19, UniProt Q96HH6)

hu.MAP: huMAP3_11654.1
Evidence: machine learning method evidence used in automatic assertion (ECO:0008004)

Complex: Predicted complex ACADM-FAABTP-LDHA
Complex Portal accession: CPX-19747